Organism: Pseudescherichia vulneris NBRC 102420. Proteins placed by automatic annotation (unreviewed entries).

Member: aldose 1-epimerase (EC 5.1.3.3). Genes: galM (EV102420_13_01190, A0A090V405)
  alpha-D-glucose = beta-D-glucose [RHEA:10264]

Pathway: hexose metabolism (carbohydrate metabolism) in Pseudescherichia vulneris NBRC 102420.
